EMBL GEMs Sporosarcina ureae P17a, a genome-scale metabolic model of Sporosarcina ureae P17a: subsystems with one or two reactions
The model file names no subsystems; reactions are grouped by the subsystem or pathway that their identifiers have in BiGG, VMH, KEGG or MetaCyc, so a group may be only a fragment of its pathway.

Ubiquinone and other terpenoid-quinone biosynthesis
- 2-Oxoglutarate + H+ + Isochorismate => 2-Succinyl-6-hydroxy-2,4-cyclohexadiene-1-carboxylate + CO2 + Pyruvate in the cytosol. 2 succinyl 6 hydroxy 2 4 cyclohexadiene 1 carboxylate synthase (EC 2.2.1.9, 2.5.1.64, 4.1.1.71), encoded by WP_083032865.1.

PHAs Metabolism
- (R)-3-Hydroxydodecanoyl-[acyl-carrier protein] + CoA <=> Acyl carrier protein + (R)-3-Hydroxydodecanoyl-CoA in the cytosol. 3 Hydroxyacyl ACPCoA Transacylase, no gene assigned.
- 3-Oxododecanoyl-CoA + H+ + NADPH <=> NADP+ + (R)-3-Hydroxydodecanoyl-CoA in the cytosol. R  Hydroxyacyl CoANADP oxidoreductase, encoded by WP_083031186.1.

Benzoate degradation
- CoA + 3-Oxoadipyl-CoA => Acetyl-CoA + Succinyl-CoA in the cytosol. 3-oxoadipyl-CoA thiolase (EC 2.3.1.174), encoded by WP_083034596.1.

Urea cycle and metabolism of amino groups
- 4-Aminobutanal + H2O + NADP+ => 4-Aminobutanoate + 2 H+ + NADPH in the cytosol. 4-Aminobutyraldehyde:NAD+ oxidoreductase (EC 1.2.1.3), encoded by WP_083034289.1.

Tyrosine metabolism
- 5-Carboxymethyl-2-hydroxymuconate => 5-Carboxy-2-oxohept-3-enedioate in the cytosol. 5 carboxymethyl 2 hydroxymuconate delta isomerase (EC 5.3.3.10), no gene assigned.
- 2-Hydroxyhepta-2-4-dienedioate <=> 2-Oxohept-3-ene-1,7-dioate in the cytosol. 2-hydroxyhepta-2,4-diene-1,7-dioate isomerase, encoded by WP_083036123.1.

Vitamins and Cofactor Biosynthesis
- CoA + H2O => 2 H+ + Pantetheine 4'-phosphate + Adenosine 3',5'-bisphosphate in the cytosol. Acyl Carrier Protein Synthase (EC 3.6.1.-), encoded by WP_083034424.1.
- D-4'-Phosphopantothenate + CTP + L-Cysteine => N-((R)-4-Phosphopantothenoyl)-L-cysteine + CDP + H+ + Phosphate in the cytosol. Phosphopantothenate-cysteine ligase (EC 6.3.2.5), encoded by WP_083035388.1.

Propanoate metabolism
- ATP + CoA + Propionate (n-C3:0) => AMP + Propanoyl-CoA + Diphosphate in the cytosol. Acetyl-CoA synthase (propionate) (EC 6.2.1.17), encoded by WP_083032043.1.
- ATP + Bicarbonate + Propanoyl-CoA => ADP + H+ + (S)-Methylmalonyl-CoA + Phosphate in the cytosol. Propionyl-CoA carboxylase (EC 6.4.1.3), encoded by WP_083030797.1 or WP_083032029.1 or (WP_083030797.1 and WP_083035350.1).

Alternate Carbon, Butanediol Metabolism
- CoA + NAD+ + R Acetoin => Acetaldehyde + Acetyl-CoA + H+ + NADH in the cytosol. Acetoin dehydrogenase, encoded by WP_083032361.1 and WP_083032364.1 and WP_083032366.1.

Purine metabolism (De novo)
- 5-amino-1-(5-phospho-D-ribosyl)imidazole + ATP + CO2 + H2O => 5-amino-1-(5-phospho-D-ribosyl)imidazole-4-carboxylate + ADP + 2 H+ + Phosphate in the cytosol. Phosphoribosylaminoimidazole carboxylase  ATP dependent, encoded by WP_083033872.1 and WP_083033873.1.

Stickland Reaction
- 2-Oxoglutarate + D-Alanine <=> D-Glutamate + Pyruvate in the cytosol. D-alanine transaminase (EC 2.6.1.21), encoded by WP_083032399.1.

Redox Metabolism
- Formaldehyde + H2O + NAD+ => Formate + 2 H+ + NADH in the cytosol. Aldehyde dehydrogenase  formaldehyde  NAD (EC 1.2.1.46), encoded by WP_083034594.1.

beta-Alanine metabolism
- Beta-Alanine + Pyruvate <=> L-Alanine + Malonate semialdehyde in the cytosol. B alanine pyruvate aminotransferase (EC 2.6.1.18), no gene assigned.

ATP-driven transport
- ATP [cytosol] + H2O [cytosol] + L-Arginine [extracellular space] => ADP [cytosol] + L-Arginine [cytosol] + H+ [cytosol] + Phosphate [cytosol]. L-arginine transport via ABC system (EC 3.6.3.21), encoded by WP_083030899.1 and WP_083033382.1 and WP_083035805.1.

Alternate Carbon and Nitrogen source, Amines and Polyamines Metabolism
- Betaine aldehyde + H2O + NADP+ => Glycine betaine + 2 H+ + NADPH in the cytosol. Betaine-aldehyde dehydrogenase (EC 1.2.1.8), encoded by WP_083034594.1.
- H2O + Choline sulfate => Choline + H+ + Sulfate in the cytosol. CHOLINE-SULFATASE-RXN (EC 3.1.6.6), encoded by WP_083035021.1.

Aromatic Compound degradation
- H2O + NAD+ + Benzaldehyde => 2 H+ + NADH + Benzoate in the cytosol. Benzaldehyde dehydrogenase (EC 1.2.1.29), encoded by WP_083034576.1.
- H2O + NAD+ + 4-Hydroxybenzaldehyde => 4-Hydroxybenzoate + 2 H+ + NADH in the cytosol. VNDH 2 (EC 1.2.1.64), encoded by WP_083034576.1.

Other Amino Acid Metabolism
- Choline + NAD+ => Betaine aldehyde + H+ + NADH in the cytosol. Choline dehydrogenase (EC 1.1.1.1), encoded by WP_083031409.1 or WP_083034358.1.
- D-Alanine + H2O + O2 => Hydrogen peroxide + Ammonium + Pyruvate in the cytosol. D amino acid oxidase (EC 1.4.3.3), encoded by WP_083036110.1.

Riboflavin metabolism
- GTP + 3 H2O => Formate + 2 H+ + Diphosphate + 2 5 Diamino 6 hydroxy 4 5 phosphoribosylamino pyrimidine in the cytosol. GTP cyclohydrolase II, encoded by WP_083032711.1.
- H+ + H2O + 2 5 Diamino 6 hydroxy 4 5 phosphoribosylamino pyrimidine => 5-Amino-6-(5'-phosphoribosylamino)uracil + Ammonium in the cytosol. Diaminohydroxyphosphoribosylaminopyrimidine deaminase, encoded by WP_083032716.1.

Fatty Acid Metabolism
- ATP + 9 CoA + 7 FAD + 8 H2O + 8 NAD+ + Octadecenoate (n-C18:1) => 9 Acetyl-CoA + AMP + 7 FADH2 + 8 H+ + 8 NADH + Diphosphate in the cytosol. FAO10, no gene assigned.
- ATP + 9 CoA + 8 FAD + 8 H2O + 8 NAD+ + Octadecanoate (n-C18:0) => 9 Acetyl-CoA + AMP + 8 FADH2 + 8 H+ + 8 NADH + Diphosphate in the cytosol. Fatty acid oxidation (octadecanoate), no gene assigned.

Fatty acid synthesis
- Dodecanoyl-ACP (n-C12:0ACP) + 2 H+ + Malonyl-[acyl-carrier protein] + NADPH => Acyl carrier protein + CO2 + H2O + NADP+ + Cis-tetradec-7-enoyl-[acyl-carrier protein] (n-C14:1) in the cytosol. Fatty acid biosynthesis (n-C14:1), no gene assigned.

Fructose and mannose metabolism
- D-Fructose 1-phosphate <=> Dihydroxyacetone phosphate + D-Glyceraldehyde in the cytosol. D Fructose 1 phosphate D glyceraldehyde 3 phosphate lyase (EC 4.1.2.13), encoded by WP_083034936.1.

Methane metabolism
- Formate + NAD+ => CO2 + NADH in the cytosol. Formate dehydrogenase (EC 1.2.1.2), encoded by (WP_083034120.1 and WP_083035518.1) or (WP_083035518.1 and WP_083035520.1).

Energy Metabolism
- 2 Fe3+ [extracellular space] + Ubiquinol [cytosol] => 2 Fe2+ [extracellular space] + 2 H+ [extracellular space] + Ubiquinone [cytosol]. Quinon:iron(III) oxidoreductase, no gene assigned.
- 2 H2 + NADP+ + Ferredoxin (oxidized form 4:2) <=> 3 H+ + NADPH + Ferredoxin (reduced form 4:2) in the cytosol. Ferredoxin NADPH linked hydrogenase, no gene assigned.

Photosynthesis
- H+ + NADP+ + 2 Reduced ferredoxin <=> NADPH + 2 Oxidized ferredoxin in the cytosol. Ferredoxin---NADP+ reductase (EC 1.18.1.2), no gene assigned.
- H+ + NADPH + 0.5 O2 => H2O + NADP+ in the cytosol. Mehler reaction (EC 1.6.3.2), encoded by WP_083034098.1.

Respiratory chain
- NADP+ + Reduced ferredoxin <=> H+ + NADPH + Oxidized ferredoxin in the cytosol. FRDO (EC 1.18.1.2), no gene assigned.

Galactose metabolism
- Alpha-D-Galactose 1-phosphate + H+ + UTP <=> Diphosphate + UDPgalactose in the cytosol. Galactose 1 phosphate uridylyltransferase (EC 2.7.7.64), no gene assigned.

One carbon pool by folate
- 5,6,7,8-Tetrahydrofolate + S Aminomethyldihydrolipoylprotein => 5,10-Methylenetetrahydrofolate + Ammonium + Dihydrolipolprotein in the cytosol. Glycine cleavage complex (EC 2.1.2.10), encoded by WP_083030655.1.

Putative Transporters
- D-Glucarate [extracellular space] + H+ [extracellular space] <=> D-Glucarate [cytosol] + H+ [cytosol]. D-glucarate transport via proton symport, reversible, encoded by WP_083031274.1.
- H+ [extracellular space] + Phenylpropanoate [extracellular space] <=> H+ [cytosol] + Phenylpropanoate [cytosol]. 3-phenylpropionate transport via proton symport, reversible, encoded by WP_083034158.1.

Calvin cycle/Pentose phosphate pathway
- (R)-S-Lactoylglutathione <=> Reduced glutathione + Methylglyoxal in the cytosol. Glyoxalase I; Ni-dependent (EC 4.4.1.5), encoded by WP_083031553.1.

Glutathione metabolism
- 2 Reduced glutathione + Hydrogen peroxide => Oxidized glutathione + 2 H2O in the cytosol. Glutathione peridoxase (EC 1.11.1.9), encoded by WP_083034472.1.
- Reduced glutathione + H2O => Cys-Gly + L-Glutamate in the cytosol. Glutathione hydralase (periplasmic) (EC 3.4.19, 3.4.19.13), no gene assigned.

Terpenoid backbone biosynthesis
- Hydroxymethylglutaryl CoA => Acetoacetate + Acetyl-CoA in the cytosol. Hydroxymethylglutaryl-CoA lyase (EC 4.1.3.4), encoded by WP_083032035.1.

Channel-type facilitator
- Potassium [cytosol] + H+ [extracellular space] => H+ [cytosol] + Potassium [extracellular space]. Potassium transport out via proton antiport, encoded by WP_083032920.1 or WP_083032923.1 or WP_083032926.1 or WP_083032928.1 or WP_083032934.1 or WP_083034171.1.

Anaplerotic Pathway
- Menaquinol 8 + 2 Pyruvate + Dihydrolipoyl carrier protein LarG <=> 2 D-Lactate + Menaquinone 8 + Lipoyl carrier protein LarG in the cytosol. Lactate dehydrogenase, no gene assigned.

Inositol phosphate metabolism
- D-Glucose 6-phosphate => 1D-myo-Inositol 1-phosphate in the cytosol. Myo Inositol 1 phosphate synthase (EC 5.5.1.4), no gene assigned.

1 2 Propanediol Catabolism
- CoA + NAD+ + Propanal <=> H+ + NADH + Propanoyl-CoA in the cytosol. Methylmalonate-semialdehyde dehydrogenase (propanol) (EC 1.2.1.87), encoded by WP_083035043.1.

Inositol Metabolism
- CoA + Malonate semialdehyde + NAD+ => Acetyl-CoA + CO2 + NADH in the cytosol. Methylmalonate-semialdehyde dehydrogenase (malonic semialdehyde) (EC 1.2.1.27), encoded by WP_083035043.1.

Nicotinate and nicotinamide metabolism
- H+ + Nicotinate + 5-Phospho-alpha-D-ribose 1-diphosphate => Nicotinate D-ribonucleotide + Diphosphate in the cytosol. NAPRTase (EC 2.4.2.11), encoded by WP_083033889.1.

Biomass and maintenance functions
- ATP + H2O => ADP + H+ + Phosphate in the cytosol. Nucleoside-triphosphatase (ATP) (EC 3.6.4.9), encoded by WP_083034536.1 or WP_083035395.1 or WP_083035761.1.
- ATP + H2O => ADP + H+ + Phosphate in the cytosol. ATP maintenance requirement (EC 3.6.1.15, 3.6.1.3, 3.6.1.5), spontaneous (no gene).

Nitrite metabolism
- Nitrate + Reduced thioredoxin => H2O + Nitrite + Oxidized thioredoxin in the cytosol. NTRARz, encoded by WP_083034758.1.

Central Metabolism
- Acetoacetate + Succinyl-CoA => Acetoacetyl-CoA + Succinate in the cytosol. 3-oxoacid CoA-transferase (Succinyl-CoA: acetoacetate) (EC 2.8.3.5), encoded by (WP_083034103.1 and WP_083034104.1) or (WP_083034103.1 and WP_083034396.1) or (WP_083034395.1 and WP_083034396.1).

Raffinose Metabolism
- H2O + Raffinose => D-Fructose + Melibiose in the cytosol. Raffinose hydrolyzing enzyme (EC 3.2.1.26), encoded by WP_083034919.1.

Glycogen and sucrose metabolism
- D-Fructose 6-phosphate + UDPglucose => H+ + Sucrose 6-phosphate + UDP in the cytosol. Sucrose phosphate synthase (EC 2.4.1.14), no gene assigned.
- H2O + Sucrose 6-phosphate => Phosphate + Sucrose in the cytosol. Sucrose-phosphate phosphatase (EC 3.1.3.24), encoded by WP_083033732.1.

Alanine, aspartate and glutamate metabolism
- Pyruvate + L-Serine <=> L-Alanine + Hydroxypyruvate in the cytosol. Serine-pyruvate aminotransferase (EC 2.6.1.51), encoded by WP_083035147.1.

Oxidoreduction of electron transfer metabolites
- H+ + NADPH + Succinyl-CoA <=> CoA + NADP+ + Succinic semialdehyde in the cytosol. Succinyl-coA reductase (NADPH) (EC 1.2.1.76), encoded by WP_083031732.1.

SUCC transport
- ATP [cytosol] + H2O [cytosol] + Succinate [extracellular space] => ADP [cytosol] + H+ [cytosol] + Phosphate [cytosol] + Succinate [cytosol]. Succinate transport via ABC system, encoded by WP_083034350.1.

Cofactor and Prosthetic Group Metabolism
- Hydrogen peroxide + Reduced thioredoxin => 2 H2O + Oxidized thioredoxin in the cytosol. Hydrogen peroxide reductase (thioredoxin) (EC 1.11.1.16), encoded by (WP_029052960.1 and WP_083033575.1) or (WP_083033049.1 and WP_083035301.1) or (WP_083033475.1 and WP_083035301.1) or (WP_083033511.1 and WP_083033575.1).

Glycine, serine, alanine, and threonine metabolism
- L-Threonine => Acetaldehyde + Glycine in the cytosol. Threonine aldolase (EC 4.1.2.5), encoded by WP_083034791.1.

Thiamine metabolism
- H2O + Thiamin => 4-Amino-5-hydroxymethyl-2-methylpyrimidine + 4-Methyl-5-(2-hydroxyethyl)-thiazole + H+ in the cytosol. Thiaminase (EC 3.5.99.2), encoded by WP_083034220.1.

Tryptophan metabolism
- 2-Oxoglutarate + L-Tryptophan <=> L-Glutamate + Indolepyruvate in the cytosol. Tryptophan transaminase (EC 2.6.1.27), encoded by WP_083033711.1.

Aminosugar metabolism
- H2O + UDP-N-acetyl-D-glucosamine => N-Acetyl-D-mannosamine + H+ + UDP in the cytosol. UDP-N-acetyl-D-glucosamine 2-epimerase (Hydrolysis) (EC 5.1.3.7), encoded by WP_083034953.1.

UREA CYCLE
- 2 H+ + H2O + Urea => CO2 + 2 Ammonium in the cytosol. Urease (EC 3.5.1.5), encoded by WP_083034221.1 and WP_083034222.1 and WP_083034223.1 and WP_083034224.1 and WP_083034225.1 and WP_083034226.1 and WP_083034227.1.